Organism: Gluconobacter wancherniae NBRC 103581. Proteins placed by automatic annotation (unreviewed entries).

Sub-pathway: UDP-alpha-D-glucuronate from UDP-alpha-D-glucose
Step 1 of 1: UDP-glucose 6-dehydrogenase (EC 1.1.1.22). Genes: GWA01_14740 (A0A511AZS9)
  UDP-alpha-D-glucose + 2 NAD(+) + H2O = UDP-alpha-D-glucuronate + 2 NADH + 3 H(+) [RHEA:23596]

Pathway: UDP-alpha-D-glucuronate biosynthesis (nucleotide-sugar biosynthesis) in Gluconobacter wancherniae NBRC 103581.
